EMBL GEMs Streptobacillus hongkongensis DSM 26322: Sulfur metabolism
Organism: Streptobacillus hongkongensis DSM 26322
3 reactions.
The model file names no subsystems; reactions are grouped by the subsystem or pathway that their identifiers have in BiGG, VMH, KEGG or MetaCyc, so a group may be only a fragment of its pathway.

reaction | equation | compartment | EC | gene rule | PMID
Adenosine 5'-phosphosulfate reductase; | Adenosine 5'-phosphosulfate + Reduced thioredoxin => AMP + 2 H+ + Sulfite + Oxidized thioredoxin | cytosol | 1.8.4.10 | - | -
Sulfite reductase (ferredoxin dependent) | 8 H+ + Sulfite + 3 Ferredoxin (reduced form 4:2) => 3 H2O + Hydrogen sulfide + 3 Ferredoxin (oxidized form 4:2) | cytosol | - | - | -
Metanesulfonate reductase  NADPH2 | 3 H2O + 3 NADP+ + Methanethiol <=> 4 H+ + Methanesulfonate + 3 NADPH | cytosol | 1.8.2.2 | - | -